MapMan bin: Solute transport > channels > MIP family > tonoplast intrinsic protein (TIP)
Species: Davidia involucrata
Database: MapMan bin assignment (PLAZA 5.0)
Identifier: 24.3.1.3
Parent bin: Solute transport > channels > MIP family

Genes assigned to this bin (10):
Dinv11739 Dinv16222 Dinv25973 Dinv28581 Dinv30280 Dinv30463 Dinv32846 Dinv35812 Dinv38003 Dinv39157
